Organism: Priestia veravalensis. Proteins placed by automatic annotation (unreviewed entries).

Member: acyl phosphate:glycerol-3-phosphate acyltransferase (EC 2.3.1.275). Genes: plsY (AS180_02345, A0A0V8JQU2)
  an acyl phosphate + sn-glycerol 3-phosphate = a 1-acyl-sn-glycero-3-phosphate + phosphate [RHEA:34075]
Member: phosphate acyltransferase (EC 2.3.1.274). Genes: plsX (AS180_00945, A0A0V8JRU1)
  a fatty acyl-[ACP] + phosphate = an acyl phosphate + holo-[ACP] [RHEA:42292]

Pathway: phospholipid metabolism (lipid metabolism) in Priestia veravalensis.
